(R)-pantothenate biosynthesis in Pseudonocardia cypriaca

Class: Cofactor biosynthesis. Proteins placed by automatic annotation (unreviewed entries).

Sub-pathway: (R)-pantoate from 3-methyl-2-oxobutanoate
Step 1 of 2: 3-methyl-2-oxobutanoate hydroxymethyltransferase (EC 2.1.2.11). Genes: panB (FB388_1358, A0A543GD34)
  (6R)-5,10-methylene-5,6,7,8-tetrahydrofolate + 3-methyl-2-oxobutanoate + H2O = 2-dehydropantoate + (6S)-5,6,7,8-tetrahydrofolate [RHEA:11824]
Step 2 of 2: 2-dehydropantoate 2-reductase (EC 1.1.1.169). Genes: FB388_2053 (A0A543GF15)
  (R)-pantoate + NADP(+) = 2-dehydropantoate + NADPH + H(+) [RHEA:16233]

Sub-pathway: (R)-pantothenate from (R)-pantoate and beta-alanine
Step 1 of 1: pantoate--beta-alanine ligase (AMP-forming) (EC 6.3.2.1). Genes: panC (FB388_7107, A0A543FP95)
  (R)-pantoate + beta-alanine + ATP = (R)-pantothenate + AMP + diphosphate + H(+) [RHEA:10912]
